Molybdopterin biosynthesis in Pyrobaculum ferrireducens

Class: Cofactor biosynthesis. Proteins placed by automatic annotation (unreviewed entries).

Member: molybdopterin molybdotransferase (EC 2.10.1.1). Genes: P186_0625 (G7VHQ5), P186_0626 (G7VHQ6)
  adenylyl-molybdopterin + molybdate = Mo-molybdopterin + AMP + H(+) [RHEA:35047]
Other members. Genes: P186_2276 (G7VBQ1)
